L-isoleucine biosynthesis in Helicobacter canadensis MIT 98-5491

Class: Amino-acid biosynthesis. Proteins placed by automatic annotation (unreviewed entries).

Sub-pathway: L-isoleucine from 2-oxobutanoate
Step 1 of 4: acetolactate synthase (EC 2.2.1.6). Genes: ilvH (HCAN_0177, C5ZVK1), ilvB (HCAN_0178, C5ZVK2)
  2 pyruvate + H(+) = (2S)-2-acetolactate + CO2 [RHEA:25249]
Step 2 of 4: ketol-acid reductoisomerase (NADP(+)) (EC 1.1.1.86); ketol-acid reductoisomerase [NAD(P)(+)] (EC 1.1.1.383). Genes: ilvC (HCAN_0296, C5ZVT3)
  (2R)-2,3-dihydroxy-3-methylbutanoate + NADP(+) = (2S)-2-acetolactate + NADPH + H(+) [RHEA:22068]
  (2R,3R)-2,3-dihydroxy-3-methylpentanoate + NADP(+) = (S)-2-ethyl-2-hydroxy-3-oxobutanoate + NADPH + H(+) [RHEA:13493]
Step 3 of 4: dihydroxy-acid dehydratase (EC 4.2.1.9). Genes: ilvD (HCAN_0253, C5ZVR9)
  (2R)-2,3-dihydroxy-3-methylbutanoate = 3-methyl-2-oxobutanoate + H2O [RHEA:24809]
  (2R,3R)-2,3-dihydroxy-3-methylpentanoate = (S)-3-methyl-2-oxopentanoate + H2O [RHEA:27694]
Step 4 of 4: branched-chain-amino-acid transaminase (EC 2.6.1.42). Genes: ilvE (HCAN_1311, C5ZY02)
  L-leucine + 2-oxoglutarate = 4-methyl-2-oxopentanoate + L-glutamate [RHEA:18321]
  L-valine + 2-oxoglutarate = 3-methyl-2-oxobutanoate + L-glutamate [RHEA:24813]
  L-isoleucine + 2-oxoglutarate = (S)-3-methyl-2-oxopentanoate + L-glutamate [RHEA:24801]
